Organism: Sorghum bicolor
Source: MapMan bin assignment (PLAZA 5.0)

Genes assigned to this bin (1):
- LOC110431782 (partner of Y14 and mago)

MapMan bin: Protein biosynthesis > mRNA quality control > Exon Junction complex (EJC) > peripheral components > component PYM
Identifier: 17.3.1.2.3
Parent bin: Protein biosynthesis > mRNA quality control > Exon Junction complex (EJC) > peripheral components
